Galactose metabolism in Nocardia transvalensis

Class: Carbohydrate metabolism. Proteins placed by automatic annotation (unreviewed entries).

Member: UDP-glucose 4-epimerase (EC 5.1.3.2). Genes: BJY24_000163 (A0A7W9UFR9)
  UDP-alpha-D-glucose = UDP-alpha-D-galactose [RHEA:22168]
Other members. Genes: BJY24_000716 (A0A7W9P9Z1)
